Organism: Bifidobacterium simiarum. Proteins placed by automatic annotation (unreviewed entries).

Sub-pathway: CoA from (R)-pantothenate
Step 1 of 5: pantothenate kinase (EC 2.7.1.33). Genes: coaX (CSQ87_03715, A0A2M9HFE6)
  (R)-pantothenate + ATP = (R)-4'-phosphopantothenate + ADP + H(+) [RHEA:16373]
Step 3 of 5: phosphopantothenoylcysteine decarboxylase (EC 4.1.1.36); phosphopantothenate--cysteine ligase (CTP) (EC 6.3.2.5). Genes: coaBC (CSQ87_03710, A0A2M9HFE7)
  N-[(R)-4-phosphopantothenoyl]-L-cysteine + H(+) = (R)-4'-phosphopantetheine + CO2 [RHEA:16793]
  (R)-4'-phosphopantothenate + L-cysteine + CTP = N-[(R)-4-phosphopantothenoyl]-L-cysteine + CMP + diphosphate + H(+) [RHEA:19397]
Step 4 of 5: pantetheine-phosphate adenylyltransferase (EC 2.7.7.3). Genes: coaD (CSQ87_02170, A0A2M9HFW8)
  (R)-4'-phosphopantetheine + ATP + H(+) = 3'-dephospho-CoA + diphosphate [RHEA:19801]
Step 5 of 5: dephospho-CoA kinase (EC 2.7.1.24). Genes: coaE (CSQ87_07270, A0A2M9HDZ9)
  3'-dephospho-CoA + ATP = ADP + CoA + H(+) [RHEA:18245]

Pathway: coenzyme A biosynthesis (cofactor biosynthesis) in Bifidobacterium simiarum.
